MapMan bin: Redox homeostasis > controlled reactive oxygen generation > xanthine dehydrogenase
Species: Erigeron canadensis
Database: MapMan bin assignment (PLAZA 5.0)
Identifier: 10.1.2
Parent bin: Redox homeostasis > controlled reactive oxygen generation

Genes assigned to this bin (1):
- ECA238G2654
